L-valine biosynthesis in Blastococcus aggregatus

Class: Amino-acid biosynthesis. Proteins placed by automatic annotation (unreviewed entries).

Sub-pathway: L-valine from pyruvate
Step 1 of 4: acetolactate synthase (EC 2.2.1.6). Genes: SAMN05660748_1397 (A0A285V3Q9), SAMN05660748_1396 (A0A285V525)
  2 pyruvate + H(+) = (2S)-2-acetolactate + CO2 [RHEA:25249]
Step 2 of 4: ketol-acid reductoisomerase (NADP(+)) (EC 1.1.1.86); ketol-acid reductoisomerase [NAD(P)(+)] (EC 1.1.1.383). Genes: ilvC (SAMN05660748_1395, A0A285V414)
  (2R)-2,3-dihydroxy-3-methylbutanoate + NADP(+) = (2S)-2-acetolactate + NADPH + H(+) [RHEA:22068]
  (2R,3R)-2,3-dihydroxy-3-methylpentanoate + NADP(+) = (S)-2-ethyl-2-hydroxy-3-oxobutanoate + NADPH + H(+) [RHEA:13493]
Step 3 of 4: dihydroxy-acid dehydratase (EC 4.2.1.9). Genes: ilvD (SAMN05660748_1400, A0A285V3K8)
  (2R)-2,3-dihydroxy-3-methylbutanoate = 3-methyl-2-oxobutanoate + H2O [RHEA:24809]
  (2R,3R)-2,3-dihydroxy-3-methylpentanoate = (S)-3-methyl-2-oxopentanoate + H2O [RHEA:27694]
Step 4 of 4: branched-chain-amino-acid transaminase (EC 2.6.1.42). Genes: SAMN05660748_1188 (A0A285V317)
  L-leucine + 2-oxoglutarate = 4-methyl-2-oxopentanoate + L-glutamate [RHEA:18321]
  L-valine + 2-oxoglutarate = 3-methyl-2-oxobutanoate + L-glutamate [RHEA:24813]
  L-isoleucine + 2-oxoglutarate = (S)-3-methyl-2-oxopentanoate + L-glutamate [RHEA:24801]
